Organism: Sorghum bicolor
Source: MapMan bin assignment (PLAZA 5.0)

Genes assigned to this bin (1):
- LOC110433457 (1-deoxy-D-xylulose 5-phosphate reductoisomerase, chloroplastic)

MapMan bin: Secondary metabolism > terpenoids > methylerythritol phosphate (MEP) pathway > 1-deoxy-D-xylulose 5-phosphate reductase (DXR)
Identifier: 9.1.2.3
Parent bin: Secondary metabolism > terpenoids > methylerythritol phosphate (MEP) pathway
